A KEGG organism pathway
Organism: Bacillus licheniformis ATCC 14580 (Prokaryotes > Bacteria > Bacilli > Bacillus)
Derived from the reference map by orthology, which does not show that the pathway is active here.

Reactions
* 1-Hydroxymethylnaphthalene => 1-Naphthaldehyde. 1-Hydroxymethylnaphthalene + NAD+ <=> 1-Naphthaldehyde + NADH + H+ (R06917, EC 1.1.1.1). Catalysed by S-(hydroxymethyl)glutathione dehydrogenase / alcohol dehydrogenase: adhB (BL02473); acetaldehyde dehydrogenase / alcohol dehydrogenase: BL00199.
* (2-Naphthyl)methanol => 2-Naphthaldehyde. (2-Naphthyl)methanol + NAD+ <=> 2-Naphthaldehyde + NADH + H+ (R06927, EC 1.1.1.1). Catalysed by S-(hydroxymethyl)glutathione dehydrogenase / alcohol dehydrogenase: adhB; acetaldehyde dehydrogenase / alcohol dehydrogenase: BL00199.

This pathway is Naphthalene degradation - Bacillus licheniformis ATCC 14580.
KEGG pathway bli00626
Class: Metabolism > Xenobiotics biodegradation and metabolism
